# Nutrient uptake > nitrogen assimilation > ammonium assimilation > glutamine synthetase activities

Organism: Cucumis sativus
Source: MapMan bin assignment (MapMan store resource 536)

Nutrient uptake > nitrogen assimilation > ammonium assimilation > glutamine synthetase activities > cytosolic glutamine synthetase (GLN1) (3):
csav3_5g023920, csav3_7g030560, csav3_3g021030

Nutrient uptake > nitrogen assimilation > ammonium assimilation > glutamine synthetase activities > plastidial glutamine synthetase (GLN2) (1):
- csav3_3g013840

Identifier: 25.1.4.1
Parent bin: Nutrient uptake > nitrogen assimilation > ammonium assimilation
Child terms with annotated genes: Nutrient uptake > nitrogen assimilation > ammonium assimilation > glutamine synthetase activities > cytosolic glutamine synthetase (GLN1) (3); Nutrient uptake > nitrogen assimilation > ammonium assimilation > glutamine synthetase activities > plastidial glutamine synthetase (GLN2) (1)
